N-acetylmuramate degradation in Propioniferax innocua

Class: Amino-sugar metabolism. Proteins placed by automatic annotation (unreviewed entries).

Member: N-acetylmuramic acid 6-phosphate etherase (EC 4.2.1.126). Genes: murQ (FB460_2485, A0A542Z8G3)
  N-acetyl-D-muramate 6-phosphate + H2O = N-acetyl-D-glucosamine 6-phosphate + (R)-lactate [RHEA:26410]
